Molybdopterin biosynthesis in Pomacea canaliculata

Class: Cofactor biosynthesis. Proteins placed by automatic annotation (unreviewed entries).

Member: molybdopterin synthase (EC 2.8.1.12). Genes: C0Q70_20243 (A0A2T7NF48)
  2 [molybdopterin-synthase sulfur-carrier protein]-C-terminal-Gly-aminoethanethioate + cyclic pyranopterin phosphate + H2O = molybdopterin + 2 [molybdopterin-synthase sulfur-carrier protein]-C-terminal Gly-Gly + 2 H(+) [RHEA:26333]
Member: molybdopterin molybdotransferase (EC 2.10.1.1); molybdopterin adenylyltransferase (EC 2.7.7.75). Genes: C0Q70_13786 (A0A2T7NY62), C0Q70_13785 (A0A2T7NY64)
  adenylyl-molybdopterin + molybdate = Mo-molybdopterin + AMP + H(+) [RHEA:35047]
  molybdopterin + ATP + H(+) = adenylyl-molybdopterin + diphosphate [RHEA:31331]
Member: cyclic pyranopterin monophosphate synthase (EC 4.6.1.17). Genes: C0Q70_13049 (A0A2T7NW43)
  (8S)-3',8-cyclo-7,8-dihydroguanosine 5'-triphosphate = cyclic pyranopterin phosphate + diphosphate [RHEA:49580]
Other members. Genes: C0Q70_13784 (A0A2T7NY81)
